# Biosynthesis of various plant secondary metabolites - Komagataeibacter saccharivorans
KEGG pathway ksc00999
Organism: Komagataeibacter saccharivorans (Prokaryotes > Bacteria > Alphaproteobacteria > Komagataeibacter)
The steps and any description are KEGG's general ones. This genome's genes are matched to them by orthology.
Class: Metabolism > Biosynthesis of other secondary metabolites

Reactions
  L-Methionine => S-Adenosyl-L-methionine. Orthophosphate + Diphosphate + S-Adenosyl-L-methionine <=> ATP + L-Methionine + H2O (R00177, EC 2.5.1.6). Catalysed by S-adenosylmethionine synthetase: metK (CD178_01093).
  cis-beta-D-Glucosyl-2-hydroxycinnamate => cis-2-Hydroxycinnamate. cis-beta-D-Glucosyl-2-hydroxycinnamate + H2O <=> cis-2-Hydroxycinnamate + D-Glucose (R04998, EC 3.2.1.21). Catalysed by beta-glucosidase: bglB_1 (CD178_00696), bglB_2 (CD178_02452).
  3-Dehydroshikimate => 3,5-Dehydroshikimate. 3-Dehydroshikimate + NADP+ <=> 3,5-Dehydroshikimate + NADPH + H+ (R12885, EC 1.1.1.25). Catalysed by shikimate dehydrogenase: aroE_1 (CD178_00176).
